Organism: Zootermopsis nevadensis. Proteins placed by automatic annotation (unreviewed entries).

Sub-pathway: protein N(6)-(lipoyl)lysine from octanoyl-[acyl-carrier-protein]
Step 1 of 2: lipoyl(octanoyl) transferase (EC 2.3.1.181). Genes: L798_05657 (A0A067RKW3)
  octanoyl-[ACP] + L-lysyl-[protein] = N(6)-octanoyl-L-lysyl-[protein] + holo-[ACP] + H(+) [RHEA:17665]
Step 2 of 2: lipoyl synthase (EC 2.8.1.8). Genes: L798_02941 (A0A067QH25)
  [[Fe-S] cluster scaffold protein carrying a second [4Fe-4S](2+) cluster] + N(6)-octanoyl-L-lysyl-[protein] + 2 oxidized [2Fe-2S]-[ferredoxin] + 2 S-adenosyl-L-methionine + 4 H(+) = [[Fe-S] cluster scaffold protein] + N(6)-[(R)-dihydrolipoyl]-L-lysyl-[protein] + 4 Fe(3+) + 2 hydrogen sulfide + 2 5'-deoxyadenosine + 2 L-methionine + 2 reduced [2Fe-2S]-[ferredoxin] [RHEA:16585]

Pathway: protein lipoylation via endogenous pathway (protein modification) in Zootermopsis nevadensis.
